Organism: Homo sapiens
Evidence: text mining, prediction, high-throughput screens or automatic expansion of pathway diagrams; not curated as such by hand

Text-mined or predicted regulation:
1. Transcription factors without a cited paper, each regulates transcription of [this gene product]: CTCF, E2F1, ETS1 [PAZAR, DoRothEA confidence D]; SETDB1 [ReMap, DoRothEA confidence D]

Intercellular roles and location: intracellular

Target: ZNF610
Identifier: Q8N9Z0
Protein name: Zinc finger protein 610